Organism: Aquilegia oxysepala
Source: MapMan bin assignment (PLAZA 5.0)

Genes assigned to this bin (1):
- Aqoxy5G03877

MapMan bin: Cell cycle organisation > DNA replication > preinitiation > origin recognition complex > component ORC4
Identifier: 13.2.1.1.4
Parent bin: Cell cycle organisation > DNA replication > preinitiation > origin recognition complex
